Protein lipoylation via endogenous pathway in Aphanomyces astaci

Class: Protein modification. Proteins placed by automatic annotation (unreviewed entries).

Sub-pathway: protein N(6)-(lipoyl)lysine from octanoyl-[acyl-carrier-protein]
Step 2 of 2: lipoyl synthase (EC 2.8.1.8). Genes: B5M09_004006 (W4G4W1)
  [[Fe-S] cluster scaffold protein carrying a second [4Fe-4S](2+) cluster] + N(6)-octanoyl-L-lysyl-[protein] + 2 oxidized [2Fe-2S]-[ferredoxin] + 2 S-adenosyl-L-methionine + 4 H(+) = [[Fe-S] cluster scaffold protein] + N(6)-[(R)-dihydrolipoyl]-L-lysyl-[protein] + 4 Fe(3+) + 2 hydrogen sulfide + 2 5'-deoxyadenosine + 2 L-methionine + 2 reduced [2Fe-2S]-[ferredoxin] [RHEA:16585]

Not placed at a step:
Other members. Genes: B5M09_009811 (W4FBZ5)
